Organism: Drosophila busckii. Proteins placed by automatic annotation (unreviewed entries).

Sub-pathway: AMP from adenine
Step 1 of 1: adenine phosphoribosyltransferase (EC 2.4.2.7). Genes: Dbus_chr3Lg550 (A0A0M4ECZ8)
  AMP + diphosphate = 5-phospho-alpha-D-ribose 1-diphosphate + adenine [RHEA:16609]

Sub-pathway: AMP from adenosine
Step 1 of 1: adenosine kinase (EC 2.7.1.20). Genes: Dbus_chr3Lg1475 (A0A0M3QWK5), Dbus_chr2Rg807 (A0A0M4E4Z0), Dbus_chr3Rg538 (A0A0M4EMQ1)
  adenosine + ATP = AMP + ADP + H(+) [RHEA:20824]

Pathway: AMP biosynthesis via salvage pathway (purine metabolism) in Drosophila busckii.
